# Mycolic acid biosynthesis - Treponema socranskii subsp. buccale
KEGG pathway tsk00074
Organism: Treponema socranskii subsp. buccale (Prokaryotes > Bacteria > Spirochaetota > Treponema)
Genes are placed on KEGG's reference pathway by orthology. The organism may not use every step.
Class: Metabolism > Lipid metabolism

Mycolic acids are alpha-alkyl, beta-hydroxy long-chain fatty acids, which are essential components of the cell walls of mycobacteria and related bacteria such as Nocardia and Rhodococcus. The structures of mycolic acids are composed of a meromycolic chain and an alpha-branch. Functional groups and carbon chain lengths vary depending on the genus, species and strain levels of bacteria. Corynebacteria also synthesize mycolic acids, called corynomycolic acids, which are shorter and less modified than mycobacterial mycolic acids. In mycobacteria, the biosynthetic pathway starts with de novo synthesis and elongation of fatty acids by FAS I and FAS II, respectively. FAS II products undergo further elongation, desaturation and modification to produce meromycolic acids, while carboxylation of very-long-chain acyl-CoA further elongated by FAS I yields carboxyacyl-CoA (alpha-branch). Mycolic beta-ketoester formed by condensation of the activated meromycolic chain and the carboxylated acyl chain, upon reduction, leads to the mature mycolate, TMM (trehalose monomycolate). Mycolyltransferase (Ag85) then catalyzes the transfer of a mycolate from TMM to the cell wall arabinogalactan and to other TMMs to form mAGP and TDM (trehalose dimycolate), respectively.

Reactions:
- Malonyl-CoA + Acyl-carrier protein => Malonyl-[acyl-carrier protein]. Malonyl-CoA + Acyl-carrier protein <=> CoA + Malonyl-[acyl-carrier protein] (R01626, EC 2.3.1.39). Catalysed by [acyl-carrier-protein] S-malonyltransferase: HRI97_01100.
- Apo-[acyl-carrier protein] => Acyl-carrier protein. CoA + Apo-[acyl-carrier protein] <=> Adenosine 3',5'-bisphosphate + Acyl-carrier protein (R01625, EC 2.7.8.7). Catalysed by holo-[acyl-carrier protein] synthase: acpS (HRI97_08385).

Other genes on the map:
- acpP (HRI97_05835): acyl carrier protein [K02078]
- HRI97_11895: acyl carrier protein [K02078]
- HRI97_11900: acyl carrier protein [K02078]
